RNA polymerase - Bacillus altitudinis
KEGG pathway balt03020
Organism: Bacillus altitudinis (Prokaryotes > Bacteria > Bacilli > Bacillus)
The steps and any description are KEGG's general ones. This genome's genes are matched to them by orthology.
Class: Genetic Information Processing > Transcription

Genes
* rpoB (CFN77_00695): DNA-directed RNA polymerase subunit beta [K03043; EC 2.7.7.6]
* rpoC (CFN77_00700): DNA-directed RNA polymerase subunit beta' [K03046; EC 2.7.7.6]
* CFN77_00880: DNA-directed RNA polymerase subunit alpha [K03040; EC 2.7.7.6]
* CFN77_08025: DNA-directed RNA polymerase subunit omega [K03060; EC 2.7.7.6]
* CFN77_17790: DNA-directed RNA polymerase subunit delta [K03048]
